Apoptosis - multiple species - Apis cerana (Asiatic honeybee)
KEGG pathway acer04215
Organism: Apis cerana (Asiatic honeybee) (Eukaryotes > Animals > Insects > Hymenoptera)
Derived from the reference map by orthology, which does not show that the pathway is active here.
Class: Cellular Processes > Cell growth and death

Apoptosis is an evolutionarily conserved process used by multicellular organisms to developmentally regulate cell number or to eliminate cells that are potentially detrimental to the organism. The major players are caspases, caspase inhibitors, members of the Bcl-2 family of pro- and anti-apoptotic proteins and adaptors of the Ced-4/APAF-1 type. Mammals, by comparison with Caenorhabditis and Drosophila, exhibit highly complex extrinsic and intrinsic pathways for apoptosis induction. However, recent analyses of whole genome sequences from cnidarians (e.g. Hydra) suggest that the caspase and Bcl-2 families were already highly complex in cnidarians and that Caenorhabditis and Drosophila lost many of the genes involved in apoptosis.

Interactions and regulation (reference wiring, genes placed by orthology):
* Fadd activates Dredd.
* Dredd activates 108003290 [CASP7]/107995721 [CASP7]/107998622 [CASP7].
* HtrA2 inhibits Diap2.
* Diap2 inhibits 108003290 [CASP7]/107995721 [CASP7]/107998622 [CASP7].
* Septin4 inhibits Diap2.
* CytC/108002247 [CYC] activates 107996897 [APAF1].
* wgn indirectly activates bsk/107992510 [JNK].
* bsk/107992510 [JNK] indirectly activates 107996897 [APAF1].
* 107996897 [APAF1] activates Dronc.
* Dronc activates 108003290 [CASP7]/107995721 [CASP7]/107998622 [CASP7].
* 107998149 [BUFFY] indirectly inhibits 107996897 [APAF1].
* 107996625 [BIRC7_8] inhibits 108003290 [CASP7]/107995721 [CASP7]/107998622 [CASP7].
* 107996625 [BIRC7_8] inhibits Dronc by ubiquitination.

Genes:
* Fadd (108003772): fas-associated death domain protein [K02373]
* Dredd (107999646): caspase-8 [K04398; EC 3.4.22.61]
* 108003290: caspase-1-like [K04397; EC 3.4.22.60]
* 107995721: caspase-1-like isoform X1 [K04397; EC 3.4.22.60]
* 107998622: caspase-1 [K04397; EC 3.4.22.60]
* 108002554: uncharacterized protein LOC108002554 [K04570]
* CytC (108002222): cytochrome c [K08738]
* 108002247: cytochrome c, testis-specific-like [K08738]
* 107996897: apoptotic protease-activating factor 1 [K02084]
* HtrA2 (107997943): serine protease HTRA2, mitochondrial [K08669; EC 3.4.21.108]
* Septin4 (107996169): septin-4 [K16943]
* Diap2 (108003619): death-associated inhibitor of apoptosis 2 [K16060]
* wgn (107993932): tumor necrosis factor receptor superfamily member wengen [K16679]
* 107992510: stress-activated protein kinase JNK-like [K04440; EC 2.7.11.24]
* bsk (107997013): stress-activated protein kinase JNK isoform X2 [K04440; EC 2.7.11.24]
* Dronc (108002646): putative inactive caspase B [K20009; EC 3.4.22.-]
* 107998149: bcl-2-related ovarian killer protein [K20017]
* 107996625: death-associated inhibitor of apoptosis 1-like [K16061]
* Atg6 (107997679): beclin-1-like protein isoform X1 [K08334]
* Bruce (107997826): baculoviral IAP repeat-containing protein 6 isoform X1 [K10586; EC 2.3.2.23]
